# Protein homeostasis > ubiquitin-proteasome system > ubiquitin-fold protein conjugation > Cullin-based ubiquitylation complexes > SKP1-CUL1-FBX (SCF) E3 ubiquitin ligase complexes > F-BOX substrate adaptor activities > substrate adaptor (FBX)

Organism: Cucumis sativus
Source: MapMan bin assignment (MapMan store resource 536)

Genes assigned to this bin (36):
- csav3_7g027590
- csav3_1g004650
- csav3_3g008300
- csav3_3g017340
- csav3_3g047620
- csav3_6g037270
- csav3_4g027900
- csav3_3g043010
- csav3_6g031140
- csav3_6g049750
- csav3_7g001330
- csav3_4g000070
- csav3_7g021230
- csav3_4g008910
- csav3_2g007600
- csav3_2g016470
- csav3_1g043180
- csav3_4g028200
- csav3_1g017240
- csav3_2g016460
- csav3_3g008960
- csav3_6g038860
- csav3_5g038750
- csav3_6g051850
- csav3_5g036650
- csav3_3g015970
- csav3_2g035620
- csav3_3g000640
- csav3_1g022880
- csav3_4g034690
- csav3_5g000970
- csav3_1g008570
- csav3_3g002390
- csav3_5g033690
- csav3_6g009350
- csav3_6g040650

Identifier: 19.2.2.8.1.4.3
Parent bin: Protein homeostasis > ubiquitin-proteasome system > ubiquitin-fold protein conjugation > Cullin-based ubiquitylation complexes > SKP1-CUL1-FBX (SCF) E3 ubiquitin ligase complexes > F-BOX substrate adaptor activities
